Bacteriochlorophyll biosynthesis (light-independent) in Pontixanthobacter aestiaquae

Class: Porphyrin-containing compound metabolism. Proteins placed by automatic annotation (unreviewed entries).

Member: ferredoxin:protochlorophyllide reductase (ATP-dependent) (EC 1.3.7.7). Genes: bchB (GRI35_12610, A0A844Z6E5), bchN (GRI35_12615, A0A844ZA79), bchL (GRI35_12600, A0A844ZEM8)
  chlorophyllide a + oxidized 2[4Fe-4S]-[ferredoxin] + 2 ADP + 2 phosphate = protochlorophyllide a + reduced 2[4Fe-4S]-[ferredoxin] + 2 ATP + 2 H2O [RHEA:28202]
Member: magnesium-protoporphyrin IX monomethyl ester (oxidative) cyclase (EC 1.14.13.81). Genes: acsF (GRI35_12565, A0A844ZA68)
  Mg-protoporphyrin IX 13-monomethyl ester + 3 NADPH + 3 O2 + 2 H(+) = 3,8-divinyl protochlorophyllide a + 3 NADP(+) + 5 H2O [RHEA:33235]
